Glycolysis in [Clostridium] scindens ATCC 35704

Class: Carbohydrate degradation. Proteins placed by automatic annotation (unreviewed entries).

Sub-pathway: D-glyceraldehyde 3-phosphate and glycerone phosphate from D-glucose
Step 2 of 4: glucose-6-phosphate isomerase (EC 5.3.1.9). Genes: pgi (HDCHBGLK_01011, A0A494WNE0)
  alpha-D-glucose 6-phosphate = beta-D-fructose 6-phosphate [RHEA:11816]
Step 3 of 4: diphosphate--fructose-6-phosphate 1-phosphotransferase (EC 2.7.1.90). Genes: pfp_1 (HDCHBGLK_00359, B0NA76), pfp_2 (HDCHBGLK_00366, B0NA86)
  beta-D-fructose 6-phosphate + diphosphate = beta-D-fructose 1,6-bisphosphate + phosphate + H(+) [RHEA:13613]
Step 3 of 4: 6-phosphofructokinase (EC 2.7.1.11). Genes: pfkA (HDCHBGLK_01449, B0NI00), pfp_3 (HDCHBGLK_01308, A0A494WJS0)
  beta-D-fructose 6-phosphate + ATP = beta-D-fructose 1,6-bisphosphate + ADP + H(+) [RHEA:16109]

Sub-pathway: D-glyceraldehyde 3-phosphate from glycerone phosphate
Step 1 of 1: triose-phosphate isomerase (EC 5.3.1.1). Genes: pgk (HDCHBGLK_01733, B0NJS9), tpiA (HDCHBGLK_03159, A0A494WRL4)
  D-glyceraldehyde 3-phosphate = dihydroxyacetone phosphate [RHEA:18585]

Sub-pathway: pyruvate from D-glyceraldehyde 3-phosphate
Step 2 of 5: phosphoglycerate kinase (EC 2.7.2.3). Genes: pgk (HDCHBGLK_03160, B0ND77)
  (2R)-3-phosphoglycerate + ATP = (2R)-3-phospho-glyceroyl phosphate + ADP [RHEA:14801]
Step 3 of 5: phosphoglycerate mutase (2,3-diphosphoglycerate-dependent) (EC 5.4.2.11); phosphoglycerate mutase (2,3-diphosphoglycerate-independent) (EC 5.4.2.12). Genes: gpmI (HDCHBGLK_03157, B0ND80)
  (2R)-2-phosphoglycerate = (2R)-3-phosphoglycerate [RHEA:15901]
Step 4 of 5: phosphopyruvate hydratase (EC 4.2.1.11). Genes: eno (HDCHBGLK_02163, B0NKH1)
  (2R)-2-phosphoglycerate = phosphoenolpyruvate + H2O [RHEA:10164]
Step 5 of 5: pyruvate kinase (EC 2.7.1.40). Genes: pyk_2 (HDCHBGLK_02898, B0NB30), pyk_1 (HDCHBGLK_01414, B0NI37)
  pyruvate + ATP = phosphoenolpyruvate + ADP + H(+) [RHEA:18157]
